EMBL GEMs Alicyclobacillus vulcanalis DSM 16176: Glyoxylate and dicarboxylate metabolism
Organism: Alicyclobacillus vulcanalis DSM 16176
3 reactions and 6 genes.
The model file names no subsystems; reactions are grouped by the subsystem or pathway that their identifiers have in BiGG, VMH, KEGG or MetaCyc, so a group may be only a fragment of its pathway.

reaction | equation | compartment | EC | gene rule | PMID
Glycolate oxidase | Glycolate + O2 => Glyoxylate + Hydrogen peroxide | cytosol | 1.1.3.15 | WP_076344031.1 and WP_076344033.1 and WP_076344035.1 | -
Glyoxylate oxidase | Glyoxylate + H2O + NAD+ => 2 H+ + NADH + Oxalate | cytosol | - | WP_076344079.1 or WP_076347351.1 | -
Glycine oxidase | Glycine + H2O + O2 => Glyoxylate + Hydrogen peroxide + Ammonium | cytosol | 1.4.3.19, 1.4.3.3 | WP_076344108.1 | -